Organism: Sphingopyxis bauzanensis. Proteins placed by automatic annotation (unreviewed entries).

Sub-pathway: (S)-malate from isocitrate
Step 2 of 2: malate synthase (EC 2.3.3.9). Genes: glcB (CDQ92_01295, A0A246K050)
  glyoxylate + acetyl-CoA + H2O = (S)-malate + CoA + H(+) [RHEA:18181]

Pathway: glyoxylate cycle (carbohydrate metabolism) in Sphingopyxis bauzanensis.
